Nitrogen metabolism in Trichophyton soudanense CBS 452.61

Class: Energy metabolism. Proteins placed by automatic annotation (unreviewed entries).

Member: glutamate synthase (NADH) (EC 1.4.1.14). Genes: H105_01741 (A0A022Y225)
  2 L-glutamate + NAD(+) = L-glutamine + 2-oxoglutarate + NADH + H(+) [RHEA:13753]
